MapMan bin: Vesicle trafficking > ER export trafficking > vesicle tethering > TRAPP-I tethering complex > component TRAPPC5/TRS31
Species: Acer truncatum
Database: MapMan bin assignment (PLAZA 5.0)
Identifier: 22.1.3.1.5
Parent bin: Vesicle trafficking > ER export trafficking > vesicle tethering > TRAPP-I tethering complex

Genes assigned to this bin (1):
- Atru.chr7.129
